RNA biosynthesis > RNA polymerase II-dependent transcription > transcription co-activation > SAGA complex > HAT histone acetyltransferase module > component SGF29
Capsicum annuum, MapMan bin assignment (PLAZA 5.0)

Identifier: 15.3.4.3.1.4
Parent bin: RNA biosynthesis > RNA polymerase II-dependent transcription > transcription co-activation > SAGA complex > HAT histone acetyltransferase module

Genes assigned to this bin (1):
- CAN.G473.27
